EMBL GEMs Melissococcus plutonius S1: Glycolysis / Gluconeogenesis
Organism: Melissococcus plutonius S1
17 reactions and 25 genes.
The model file names no subsystems; reactions are grouped by the subsystem or pathway that their identifiers have in BiGG, VMH, KEGG or MetaCyc, so a group may be only a fragment of its pathway.

reaction | equation | compartment | EC | gene rule | PMID
Enolase | D-Glycerate 2-phosphate <=> H2O + Phosphoenolpyruvate | cytosol | 4.2.1.11 | WP_013773781.1 | -
Pyruvate kinase | ADP + H+ + Phosphoenolpyruvate => ATP + Pyruvate | cytosol | 2.7.1.40 | pyk | -
L-lactate dehydrogenase | L-Lactate + NAD+ <=> H+ + NADH + Pyruvate | cytosol | 1.1.1.27 | WP_048589635.1 | -
Pyruvate dehydrogenase | CoA + NAD+ + Pyruvate => Acetyl-CoA + CO2 + NADH | cytosol | 2.3.1.12 | (WP_013773843.1 and WP_013773844.1 and WP_013773845.1) or (WP_013773843.1 and WP_013773844.1 and WP_013773845.1 and WP_048589777.1) | -
Glycine-cleavage complex | NAD+ + Dihydrolipolprotein => H+ + NADH + Lipoylprotein | cytosol | 1.8.1.4 | WP_013773845.1 | -
Phosphoglycerate mutase | D-Glycerate 2-phosphate <=> 3-Phospho-D-glycerate | cytosol | 5.4.2.12 | gpmA or WP_013774470.1 or WP_048589909.1 or WP_048590001.1 | -
Phosphoglycerate kinase | 3-Phospho-D-glycerate + ATP <=> 3-Phospho-D-glyceroyl phosphate + ADP | cytosol | 2.7.2.3 | DAT869_RS05195 | -
Glyceraldehyde-3-phosphate dehydrogenase | Glyceraldehyde 3-phosphate + NAD+ + Phosphate <=> 3-Phospho-D-glyceroyl phosphate + H+ + NADH | cytosol | 1.2.1.59 | gap or WP_013774031.1 | -
Fructose-bisphosphate aldolase | D-Fructose 1,6-bisphosphate <=> Dihydroxyacetone phosphate + Glyceraldehyde 3-phosphate | cytosol | 4.1.2.13 | DAT869_RS03680 | -
Triose-phosphate isomerase | Dihydroxyacetone phosphate <=> Glyceraldehyde 3-phosphate | cytosol | 5.3.1.1 | WP_013773780.1 | -
Glucose-6-phosphate phosphatase | D-Glucose 6-phosphate + H2O => D-Glucose + Phosphate | cytosol | 3.1.3.9 | WP_013774378.1 | -
Hexokinase (D-glucose:ATP) | ATP + D-Glucose => ADP + D-Glucose 6-phosphate + H+ | cytosol | 2.7.1.2 | WP_013773294.1 or WP_080719095.1 | -
Glucose-6-phosphate isomerase | D-Glucose 6-phosphate <=> D-Fructose 6-phosphate | cytosol | 5.3.1.9 | DAT869_RS04670 | -
Phosphofructokinase | ATP + D-Fructose 6-phosphate => ADP + D-Fructose 1,6-bisphosphate + H+ | cytosol | 2.7.1.11 | pfkA | -
Glycogen phosphorylase | Glycogen + Phosphate => D-Glucose 1-phosphate | cytosol | - | - | -
Glucose-1-phosphate adenylyltransferase | ATP + D-Glucose 1-phosphate + H+ => ADPglucose + Diphosphate | cytosol | 2.7.7.27 | galU or WP_013774237.1 or WP_080719111.1 | -
Glycogen synthase (ADPGlc) | ADPglucose => ADP + Glycogen + H+ | cytosol | 2.4.1.21 | WP_048589933.1 | -